Organism: Bythopirellula polymerisocia. Proteins placed by automatic annotation (unreviewed entries).

Sub-pathway: menaquinol from 1,4-dihydroxy-2-naphthoate
Step 2 of 2: demethylmenaquinone methyltransferase (EC 2.1.1.163). Genes: ubiE_3 (Pla144_26270, A0A5C6CTC7)
  a 2-demethylmenaquinol + S-adenosyl-L-methionine = a menaquinol + S-adenosyl-L-homocysteine + H(+) [RHEA:42640]

Not placed at a step:
Member: aminodeoxyfutalosine synthase (EC 2.5.1.120). Genes: mqnE_2 (Pla144_26300, A0A5C6CSC9)
  3-[(1-carboxyvinyl)-oxy]benzoate + S-adenosyl-L-methionine + H2O = 6-amino-6-deoxyfutalosine + hydrogencarbonate + L-methionine + H(+) [RHEA:33075]
Member: cyclic dehypoxanthinyl futalosine synthase (EC 1.21.98.1). Genes: mqnE_1 (Pla144_20450, A0A5C6CQS9)
  dehypoxanthine futalosine + S-adenosyl-L-methionine = cyclic dehypoxanthinylfutalosinate + 5'-deoxyadenosine + L-methionine + H(+) [RHEA:33083]
Member: 5,8-dihydroxy-2-naphthoate synthase (EC 4.1.99.29). Genes: mqnD (Pla144_27770, A0A5C6CLT1)
  cyclic dehypoxanthinylfutalosinate = 1,4-dihydroxy-6-naphthoate + dihydroxyacetone [RHEA:33087]
Member: chorismate dehydratase (EC 4.2.1.151). Genes: mqnA (Pla144_20460, A0A5C6CUE2)
  chorismate = 3-[(1-carboxyvinyl)-oxy]benzoate + H2O [RHEA:40051]

Pathway: menaquinone biosynthesis (quinol/quinone metabolism) in Bythopirellula polymerisocia.
